One subsystem of EMBL GEMs Paraburkholderia acidipaludis NBRC 101816, a genome-scale metabolic model of Paraburkholderia acidipaludis NBRC 101816: 8 reactions and 10 genes.
The model file names no subsystems; reactions are grouped by the subsystem or pathway that their identifiers have in BiGG, VMH, KEGG or MetaCyc, so a group may be only a fragment of its pathway.

1. 4 hydroxyphenylacetate 3 monooxygenase FADH2, EC 1.14.14.9
   Flavin adenine dinucleotide reduced + O2 + 4-Hydroxyphenylacetate => Flavin adenine dinucleotide oxidized + H2O + 3-4-Dihydroxyphenylacetate  (cytosol)
   Genes: WP_027793590.1

2. 3 4 dihydroxyphenylacetate 2 3 dioxygenase, EC 1.13.11.15
   O2 + 3-4-Dihydroxyphenylacetate => H+ + 2-Hydroxy-5-carboxymethylmuconate-Semialdehyde  (cytosol)
   Genes: WP_027797718.1

3. 4 carboxy 2 hydroxymuconate 6 semialdehyde dehydrogenase, EC 1.2.1.60
   H2O + Nicotinamide adenine dinucleotide + 2-Hydroxy-5-carboxymethylmuconate-Semialdehyde => 2 H+ + Nicotinamide adenine dinucleotide - reduced + 5-Carboxymethyl-2-hydroxymuconate  (cytosol)
   Genes: WP_027797719.1

4. 5 carboxymethyl 2 hydroxymuconate delta isomerase, EC 5.3.3.10
   5-Carboxymethyl-2-hydroxymuconate => 5-Carboxy-2-oxohept-3-enedioate  (cytosol)
   Genes: WP_027797717.1

5. 5 carboxy 2 oxohept 3 enedioate decarboxylation
   H+ + 5-Carboxy-2-oxohept-3-enedioate => CO2 + 2-Hydroxyhepta-2-4-dienedioate  (cytosol)
   Genes: WP_027796754.1 or WP_027797720.1 or WP_027797721.1

6. 2hh24dd hydratase
   H2O + 2-Hydroxyhepta-2-4-dienedioate => 4-Hydroxy-2-ketopimelate  (cytosol)
   Genes: WP_027797716.1

7. 4h2kpi Lyase, EC 4.1.2.52
   4-Hydroxy-2-ketopimelate => Pyruvate + Succinic semialdehyde  (cytosol)
   Genes: WP_027797715.1

8. 4 hydroxyphenylacetate 3 monooxygenase nadh, EC 1.14.14.9
   H+ + Nicotinamide adenine dinucleotide - reduced + O2 + 4-Hydroxyphenylacetate => H2O + Nicotinamide adenine dinucleotide + 3-4-Dihydroxyphenylacetate  (cytosol)
   Genes: WP_027793590.1 or WP_027796245.1

Subsystem: 4 hydroxyphenylacetate catabolism